Carbohydrate metabolism > nucleotide sugar biosynthesis > GDP-L-fucose biosynthesis
Magnolia biondii, MapMan bin assignment (PLAZA 5.0)

Identifier: 3.13.2
Parent bin: Carbohydrate metabolism > nucleotide sugar biosynthesis
Child terms with annotated genes: Carbohydrate metabolism > nucleotide sugar biosynthesis > GDP-L-fucose biosynthesis > de novo biosynthesis (2); Carbohydrate metabolism > nucleotide sugar biosynthesis > GDP-L-fucose biosynthesis > salvage biosynthesis (1)

Carbohydrate metabolism > nucleotide sugar biosynthesis > GDP-L-fucose biosynthesis > de novo biosynthesis (2):
MBI09_g43736_MAGBIO, MBI14_g16421_MAGBIO

Carbohydrate metabolism > nucleotide sugar biosynthesis > GDP-L-fucose biosynthesis > salvage biosynthesis (1):
MBI12_g20265_MAGBIO
